Organism: Moraxella caprae. Proteins placed by automatic annotation (unreviewed entries).

Other members. Genes: efp (NCTC12877_01096, A0A378QYV0)

Pathway: polypeptide chain elongation (protein biosynthesis) in Moraxella caprae.
